Organism: Elizabethkingia meningoseptica. Proteins placed by automatic annotation (unreviewed entries).

Sub-pathway: N-formimidoyl-L-glutamate from L-histidine
Step 1 of 3: histidine ammonia-lyase (EC 4.3.1.3). Genes: BMF97_00690 (A0A1V3U472)
  L-histidine = trans-urocanate + NH4(+) [RHEA:21232]
Step 2 of 3: urocanate hydratase (EC 4.2.1.49). Genes: BMF97_05615 (A0A1T3FLU7)
  4-imidazolone-5-propanoate = trans-urocanate + H2O [RHEA:13101]

Sub-pathway: L-glutamate from N-formimidoyl-L-glutamate (hydrolase route)
Step 1 of 1: formimidoylglutamase (EC 3.5.3.8). Genes: hutG (BMF97_00610, A0A1V3U4H2)
  N-formimidoyl-L-glutamate + H2O = formamide + L-glutamate [RHEA:22492]

Pathway: L-histidine degradation into L-glutamate (amino-acid degradation) in Elizabethkingia meningoseptica.
